One subsystem of EMBL GEMs Caenibacillus caldisaponilyticus B157, a genome-scale metabolic model of Caenibacillus caldisaponilyticus B157: 8 reactions and 8 genes.
The model file names no subsystems; reactions are grouped by the subsystem or pathway that their identifiers have in BiGG, VMH, KEGG or MetaCyc, so a group may be only a fragment of its pathway.

1. D-serine dehydrogenase
   Nicotinamide adenine dinucleotide phosphate + D-Serine <=> 2-Aminomalonate semialdehyde + H+ + Nicotinamide adenine dinucleotide phosphate - reduced  (cytosol)
   Genes: WP_077616660.1

2. L-serine dehydrogenase, EC 1.1.1.276
   Nicotinamide adenine dinucleotide phosphate + L-Serine <=> 2-Aminomalonate semialdehyde + H+ + Nicotinamide adenine dinucleotide phosphate - reduced  (cytosol)
   Genes: WP_077616660.1

3. Glycine hydroxymethyltransferase, reversible, EC 2.1.2.1
   L-Serine + 5,6,7,8-Tetrahydrofolate <=> Glycine + H2O + 5,10-Methylenetetrahydrofolate  (cytosol)
   Genes: WP_077614200.1

4. Glycine C-acetyltransferase, EC 2.3.1.37
   Acetyl-CoA + Glycine <=> L-2-Amino-3-oxobutanoate + Coenzyme A  (cytosol)
   Genes: WP_077615803.1

5. Sarcosine oxidase, EC 1.5.3.1
   H2O + O2 + Sarcosine => Formaldehyde + Glycine + Hydrogen peroxide  (cytosol)
   Genes: WP_077616550.1

6. D-serine deaminase, EC 4.3.1.18
   D-Serine => Ammonium + Pyruvate  (cytosol)
   Genes: WP_077615437.1

7. L-serine deaminase, EC 4.3.1.19
   L-Serine => Ammonium + Pyruvate  (cytosol)
   Genes: WP_077615047.1 and WP_077615048.1

8. L-threonine dehydrogenase, EC 1.1.1.103
   Nicotinamide adenine dinucleotide + L-Threonine => L-2-Amino-3-oxobutanoate + H+ + Nicotinamide adenine dinucleotide - reduced  (cytosol)
   Genes: WP_077616124.1

Subsystem: Glycine and Serine Metabolism